A KEGG organism pathway
Organism: Xenorhabdus bovienii CS03 (Prokaryotes > Bacteria > Enterobacteria > Xenorhabdus)
The steps and any description are KEGG's general ones. This genome's genes are matched to them by orthology.

## Interactions and regulation (reference wiring, genes placed by orthology)
* Key: -> activation, -| inhibition, => induced expression, =| repressed expression, --- binding, -+- dissociation, ..> indirect effect, -/- lost interaction, ... state change.
* cheA -> cheY; cheB (phosphorylation)
* cheB -> tse/tsr (demethylation, inhibition)
* tse/tsr -> the complex of cheW + cheA
* cheY ..> the complex of fliN + fliM + fliG
* the complex of fliN + fliM + fliG ..> the complex of motA + motB
* cheR -> tse/tsr (methylation, inhibition)
* cheZ -| cheY (dephosphorylation)
* fliN -| cheY (dephosphorylation)
* Maltose -> malE
* D-Ribose -> rbsB
* Dipeptide -> dppA
* dppA -> tsr
* tsr -> the complex of cheW + cheA
* Serine -> tse
* tse -> the complex of cheW + cheA

## Genes
* tse (XBW1_2658): Methyl-accepting chemotaxis serine transducer [K05874]
* tsr (XBW1_2657): Methyl-accepting chemotaxis protein I [K05877]
* malE (XBW1_0416): Maltose-binding periplasmic protein [K10108]
* rbsB (XBW1_0043): D-ribose-binding periplasmic protein [K10439]
* dppA (XBW1_0256): Periplasmic dipeptide transport protein [K12368]
* cheA (XBW1_2660): Chemotaxis protein CheA [K03407; EC 2.7.13.3]
* cheW (XBW1_2659): Chemotaxis protein CheW [K03408]
* cheY (XBW1_2654): Chemotaxis protein CheY [K03413]
* cheZ (XBW1_2653): Protein phosphatase CheZ [K03414]
* cheB (XBW1_2655): Chemotaxis response regulator protein-glutamate methylesterase [K03412; EC 3.1.1.61, 3.5.1.44]
* cheR (XBW1_2656): Chemotaxis protein methyltransferase [K00575; EC 2.1.1.80]
* fliG (XBW1_2572): Flagellar motor switch protein FliG [K02410]
* fliM (XBW1_2579): Flagellar motor switch protein FliM [K02416]
* fliN (XBW1_2580): Flagellar motor switch protein FliN [K02417]
* motA (XBW1_2662): Motility protein A [K02556]
* motB (XBW1_2661): Motility protein B [K02557]

This pathway is Bacterial chemotaxis - Xenorhabdus bovienii CS03.
KEGG pathway xbv02030
Class: Cellular Processes > Cell motility
